MapMan bin: Chromatin organisation > DNA methylation > RNA-independent DNA methylation > ASI1-AIPP1-EDM2 chromatin silencing regulator complex > component ASI1/IBM2
Species: Zostera marina
Database: MapMan bin assignment (PLAZA 5.0)
Identifier: 12.5.2.5.1
Parent bin: Chromatin organisation > DNA methylation > RNA-independent DNA methylation > ASI1-AIPP1-EDM2 chromatin silencing regulator complex

Genes assigned to this bin (2):
- Zosma03g31540
- Zosma05g20440
